Pathway: Selenocompound metabolism - Yersinia alsatica
KEGG pathway yas00450
Organism: Yersinia alsatica (Prokaryotes > Bacteria > Enterobacteria > Yersinia)
Derived from the reference map by orthology, which does not show that the pathway is active here.
Class: Metabolism > Metabolism of other amino acids

Reactions
L-Selenocysteine => L-Alanine + Hydrogen selenide. L-Selenocysteine + Reduced acceptor <=> Hydrogen selenide + L-Alanine + Acceptor (R03599, EC 4.4.1.16). Catalysed by cysteine desulfurase / selenocysteine lyase: N0H69_01700, sufS (N0H69_13440).
Hydrogen selenide => Selenophosphoric acid. ATP + Hydrogen selenide + H2O <=> AMP + Selenophosphoric acid + Orthophosphate (R03595, EC 2.7.9.3). Catalysed by selenide, water dikinase: selD (N0H69_14910).
L-Seryl-tRNA(Sec) + Selenophosphoric acid => L-Selenocysteinyl-tRNA(Sec). L-Seryl-tRNA(Sec) + Selenophosphoric acid <=> L-Selenocysteinyl-tRNA(Sec) + Orthophosphate (R08219, EC 2.9.1.1). Catalysed by L-seryl-tRNA(Ser) seleniumtransferase: selA (N0H69_00280), N0H69_05270.
Selenate => Adenylyl selenate. ATP + Selenate <=> Diphosphate + Adenylyl selenate (R04929, EC 2.7.7.4). Catalysed by sulfate adenylyltransferase subunit 1: cysN (N0H69_04040); sulfate adenylyltransferase subunit 2: cysD (N0H69_04035).
Se-Methyl-L-selenocysteine => Methaneselenol. Se-Methyl-L-selenocysteine + H2O <=> Pyruvate + Ammonia + Methaneselenol (R09366, EC 4.4.1.1). Catalysed by cystathionine gamma-lyase: N0H69_09750, N0H69_10915.
L-Selenocysteine => L-Selenocystathionine. O-Phosphorylhomoserine + L-Selenocysteine <=> L-Selenocystathionine + Orthophosphate (R04944, EC 2.5.1.48). Catalysed by cystathionine gamma-synthase: metB (N0H69_21370).
L-Selenocystathionine => Selenohomocysteine. L-Selenocystathionine + H2O <=> Selenohomocysteine + Ammonia + Pyruvate (R04941, EC 4.4.1.13). Catalysed by cysteine-S-conjugate beta-lyase: metC (N0H69_06210); cysteine-S-conjugate beta-lyase: N0H69_14325.
Selenohomocysteine => L-Selenomethionine. Selenohomocysteine + 5-Methyltetrahydropteroyltri-L-glutamate <=> L-Selenomethionine + Tetrahydropteroyltri-L-glutamate (R09365, EC 2.1.1.13, 2.1.1.14). Catalysed by 5-methyltetrahydrofolate--homocysteine methyltransferase: metH (N0H69_04825); 5-methyltetrahydropteroyltriglutamate--homocysteine methyltransferase: metE (N0H69_20665).
L-Selenomethionine => Methaneselenol. L-Selenomethionine + H2O <=> Methaneselenol + Ammonia + 2-Oxobutanoate (R04770, EC 4.4.1.1). Catalysed by cystathionine gamma-lyase: N0H69_09750, N0H69_10915.
L-Selenomethionine => Selenomethionyl-tRNA(Met). ATP + L-Selenomethionine + tRNA(Met) <=> AMP + Diphosphate + Selenomethionyl-tRNA(Met) (R04773, EC 6.1.1.10). Catalysed by methionyl-tRNA synthetase: metG (N0H69_17430).
L-Selenocysteine => L-Selenocystathionine. O-Succinyl-L-homoserine + L-Selenocysteine <=> L-Selenocystathionine + Succinate (R04946, EC 2.5.1.48). Catalysed by cystathionine gamma-synthase: metB.
Selenite => Hydrogen selenide. Hydrogen selenide + 3 NADP+ + 3 H2O <=> Selenite + 3 NADPH + 5 H+ (R03596, EC 1.8.1.9). Catalysed by thioredoxin reductase (NADPH): trxB (N0H69_11140).
Methylselenic acid => Methaneselenol. 2 NADPH + 2 H+ + Methylselenic acid <=> 2 NADP+ + 2 H2O + Methaneselenol (R09372, EC 1.8.1.9). Catalysed by thioredoxin reductase (NADPH): trxB.
